beta-Lactam resistance - Pimelobacter simplex
KEGG pathway psim01501
Organism: Pimelobacter simplex (Prokaryotes > Bacteria > Actinomycetota > Pimelobacter)
Derived from the reference map by orthology, which does not show that the pathway is active here.
Class: Human Diseases > Drug resistance: antimicrobial

The beta-lactam antibiotics are the most widely used group of antibiotics, which exert their effect by interfering with the structural crosslinking of peptidoglycans in bacterial cell walls. Over the past decades, a rapid increase in the number of beta-lactam-resistant clinical isolates is observed. Bacterial resistance to beta-lactam antibiotics can be achieved by any of the following strategies: producing inactivating enzymes called beta-lactamases, altering the beta-lactam targets of penicillin-binding proteins (PBPs), reducing transport of beta-lactams into the periplasmic space via changes in porins, and using the mechanisms for exclusion of beta-lactams by way of efflux pumps. Resistance may result from intrinsic properties of organisms, through gene mutations, and through plasmid- and transposon-specified genes.

## Interactions and regulation (reference wiring, genes placed by orthology)
* beta-Lactam antibiotics inhibits KR76_19535 [mrdA] and KR76_11325 [ftsI].
* beta-Lactam antibiotics activates KR76_21920 [blaR1].

## Genes
* KR76_21060: beta-N-acetylhexosaminidase [K01207; EC 3.2.1.52]
* KR76_21920: bla regulator protein blaR1 [K02172]
* KR76_11325: cell division protein FtsI (penicillin-binding protein 3) [K03587; EC 3.4.16.4]
* KR76_19535: penicillin-binding protein 2 [K05515; EC 3.4.16.4]
